5-phospho-alpha-D-ribose 1-diphosphate biosynthesis in Naumannella halotolerans

Class: Metabolic intermediate biosynthesis. Proteins placed by automatic annotation (unreviewed entries).

Sub-pathway: 5-phospho-alpha-D-ribose 1-diphosphate from D-ribose 5-phosphate (route I)
Step 1 of 1: ribose-phosphate diphosphokinase (EC 2.7.6.1). Genes: prs (CLV29_0100, A0A4R7J598)
  D-ribose 5-phosphate + ATP = 5-phospho-alpha-D-ribose 1-diphosphate + AMP + H(+) [RHEA:15609]
